Organism: Pontibacter akesuensis. Proteins placed by automatic annotation (unreviewed entries).

Sub-pathway: phenylpyruvate from prephenate
Step 1 of 1: prephenate dehydratase (EC 4.2.1.51). Genes: SAMN04487941_3886 (A0A1I7KMC0)
  prephenate + H(+) = 3-phenylpyruvate + CO2 + H2O [RHEA:21648]

Pathway: L-phenylalanine biosynthesis (amino-acid biosynthesis) in Pontibacter akesuensis.
